External stimuli response > gravity > sensing and signalling > regulatory protein factor (RLD)
Petunia axillaris, MapMan bin assignment (PLAZA 5.0)

Identifier: 26.3.1.3
Parent bin: External stimuli response > gravity > sensing and signalling

Genes assigned to this bin (1):
- Peaxi162Scf00263g01019
